Organism: Dysosmobacter welbionis J115, genome GCF_005121165.3 (Clostridia); 5 of 11 orthologous groups of one pathway present.

- ThiD, Hydroxymethylpyrimidine/phosphomethylpyrimidine kinase (COG0351; EC 2.7.1.49;EC 2.7.4.7): EIO64_RS10785 (WP_025544589.1, 269 aa)
  4-amino-5-hydroxymethyl-2-methylpyrimidine + ATP = 4-amino-2-methyl-5-(phosphooxymethyl)pyrimidine + ADP + H(+); 4-amino-2-methyl-5-(phosphooxymethyl)pyrimidine + ATP = 4-amino-2-methyl-5-(diphosphooxymethyl)pyrimidine + ADP
- ThiE, Thiamine monophosphate synthase (COG0352; EC 2.5.1.3): EIO64_RS10775 (WP_025544587.1, 213 aa)
  (1) 2-[(2R,5Z)-2-carboxy-4-methylthiazol-5(2H)-ylidene]ethyl phosphate + 4-amino-2-methyl-5-(diphosphooxymethyl)pyrimidine + 2 H(+) = thiamine phosphate + CO2 + diphosphate. (2) 2-(2-carboxy-4-methylthiazol-5-yl)ethyl phosphate + 4-amino-2-methyl-5-(diphosphooxymethyl)pyrimidine + 2 H(+) = thiamine phosphate + CO2 + diphosphate. (3) 4-methyl-5-(2-phosphooxyethyl)-thiazole + 4-amino-2-methyl-5-(diphosphooxymethyl)pyrimidine + H(+) = thiamine phosphate + diphosphate
- ThiI, Adenylyl- and sulfurtransferase ThiI (COG0301; EC 2.8.1.4): EIO64_RS10040 (WP_021750820.1, 403 aa)
  [ThiI sulfur-carrier protein]-S-sulfanyl-L-cysteine + a uridine in tRNA + 2 reduced [2Fe-2S]-[ferredoxin] + ATP + H(+) = [ThiI sulfur-carrier protein]-L-cysteine + a 4-thiouridine in tRNA + 2 oxidized [2Fe-2S]-[ferredoxin] + AMP + diphosphate
- ThiM, Hydroxyethylthiazole kinase (COG2145; EC 2.7.1.50): EIO64_RS10715 (WP_021751037.1, 264 aa)
  5-(2-hydroxyethyl)-4-methylthiazole + ATP = 4-methyl-5-(2-phosphooxyethyl)-thiazole + ADP + H(+)
- ThiN, Thiamine pyrophosphokinase (COG1564; EC 2.7.6.2): EIO64_RS15045 (WP_119310712.1, 215 aa)
  thiamine + ATP = thiamine diphosphate + AMP + H(+)
Not found in this genome: ThiC (COG0422), ThiS (COG2104), ThiG (COG2022), ThiH (COG1060), ThiL (COG0611), ThiR (COG1992)

Pathway or system: Thiamine biosynthesis.
